Carbohydrate-active enzymes of one genome, by CAZy family (locus or protein name [GenBank protein]).
Glycoside Hydrolases (GH) in 32 proteins; GlycosylTransferases (GT) in 22 proteins; Polysaccharide Lyases (PL) in 2 proteins; Carbohydrate Esterases (CE) in 2 proteins; Carbohydrate-Binding Modules (CBM) in 4 proteins

GH1 (9): ACG3JI_01160 [XIJ91067.1]; ACG3JI_02795 [XIJ91372.1]; ACG3JI_02925 [XIJ91396.1]; ACG3JI_02780 [XIJ91369.1]; ACG3JI_03180 [XIJ91443.1]; ACG3JI_02815 [XIJ91375.1]; ACG3JI_06545 [XIJ90201.1]; ACG3JI_03070 [XIJ91423.1]; ACG3JI_06905 [XIJ90270.1]
GH4 (1): ACG3JI_02645 [XIJ91342.1]
GH13 (4): ACG3JI_07800 (TreC) [XIJ90441.1]; ACG3JI_01215 [XIJ91077.1]; ACG3JI_09960 [XIJ90808.1]; ACG3JI_04455 [XIJ91683.1]
GH23 (1): ACG3JI_02990 [XIJ91409.1]
GH25 (1): ACG3JI_01560 [XIJ91143.1]
GH32 (2): ACG3JI_06575 [XIJ90205.1]; ACG3JI_06750 [XIJ90240.1]
GH35 (1): ACG3JI_01755 [XIJ91177.1]
GH38 (1): ACG3JI_05680 [XIJ90046.1]
GH73 (3): ACG3JI_06375 [XIJ90170.1]; ACG3JI_02475 [XIJ91315.1]; ACG3JI_02480 [XIJ91316.1]
GH77 (1): ACG3JI_04430 (MalQ) [XIJ91678.1]
GH84 (1): ACG3JI_05665 [XIJ90043.1]
GH88 (1): ACG3JI_05385 [XIJ89994.1]
GH92 (1): ACG3JI_05660 (fragment) [XIJ90042.1]
GH125 (1): ACG3JI_05675 [XIJ90045.1]
GH170 (1): ACG3JI_01195 [XIJ91073.1]
GHnc (1): ACG3JI_08250 [XIJ90523.1]
GT2 (4): ACG3JI_02180 [XIJ91258.1]; ACG3JI_02215 [XIJ91265.1]; ACG3JI_07450 [XIJ90375.1]; ACG3JI_03910 [XIJ91581.1]
GT4 (8): ACG3JI_02425 (fragment) [XIJ91306.1]; ACG3JI_02195 [XIJ91261.1]; ACG3JI_01225 [XIJ91079.1]; ACG3JI_01220 [XIJ91078.1]; ACG3JI_02175 (Cps2T) [XIJ91257.1]; ACG3JI_02430 (fragment) [XIJ91307.1]; ACG3JI_03920 [XIJ91583.1]; ACG3JI_03915 [XIJ91582.1]
GT5 (1): ACG3JI_02015 (GlgA) [XIJ91226.1]
GT8 (1): ACG3JI_02415 (fragment) [XIJ91304.1]
GT28 (1): ACG3JI_05155 [XIJ89952.1]
GT35 (2): ACG3JI_04425 (GlgP) [XIJ91677.1]; ACG3JI_02020 [XIJ91227.1]
GT51 (3): ACG3JI_09015 (Pbp1B) [XIJ90631.1]; ACG3JI_05915 (Pbp1A) [XIJ90080.1]; ACG3JI_07640 (Pbp2A) [XIJ90411.1]
GT119 (2): ACG3JI_01845 [XIJ91193.1]; ACG3JI_01585 (FtsW) [XIJ91148.1]
PL12 (1): ACG3JI_05365 [XIJ89990.1]
CE4 (1): ACG3JI_04745 [XIJ91736.1]
CE9 (1): ACG3JI_06080 (NagA) [XIJ90113.1]
CBM41+CBM48+GH13 (1): ACG3JI_01995 (PulA) [XIJ91222.1]
CBM48+GH13 (1): ACG3JI_02000 (GlgB) [XIJ91223.1]
CBM70+PL8 (1): ACG3JI_05355 [XIJ89988.1]

This is Streptococcus parauberis DB-M9.